MapMan bin: Chromatin organisation > post-translational histone modification > histone methylation > lysine methylation > histone H3K9 methylation > histone H3K9 methyltransferase (KYP)
Species: Glycine max
Database: MapMan bin assignment (MapMan store resource 533)
Identifier: 12.3.1.1.8.1
Parent bin: Chromatin organisation > post-translational histone modification > histone methylation > lysine methylation > histone H3K9 methylation

Genes assigned to this bin (2):
- glyma.13g166000
- LOC100795584 (histone-lysine N-methyltransferase, H3 lysine-9 specific SUVH4)
